Anaplerotic Reactions in Ornithinimicrobium pekingense DSM 21552
Subsystem of EMBL GEMs Ornithinimicrobium pekingense DSM 21552, a genome-scale metabolic model of Ornithinimicrobium pekingense DSM 21552. It holds 8 reactions and 10 genes.
The model file names no subsystems; reactions are grouped by the subsystem or pathway that their identifiers have in BiGG, VMH, KEGG or MetaCyc, so a group may be only a fragment of its pathway.

1. Isocitrate lyase (ICL), EC 4.1.3.1
   Isocitrate -> Glyoxylate + Succinate  (cytosol)
   Genes: WP_022920620.1

2. Malate synthase (MALS), EC 2.3.3.9
   Acetyl-CoA + Glyoxylate + H2O -> CoA + H+ + L-Malate  (cytosol)
   Genes: WP_022920619.1 or WP_022920717.1

3. Malic enzyme (NAD) (ME1), EC 1.1.1.39
   L-Malate + NAD+ -> CO2 + NADH + Pyruvate  (cytosol)
   Genes: WP_022922665.1

4. Malic enzyme (NADP) (ME2), EC 1.1.1.40
   L-Malate + NADP+ -> CO2 + NADPH + Pyruvate  (cytosol)
   Genes: WP_029202293.1

5. Inorganic diphosphatase (PPA), EC 3.6.1.1
   H2O + Diphosphate -> H+ + 2 Phosphate  (cytosol)
   Genes: WP_022920936.1 or WP_022922465.1 or WP_029202361.1

6. Inorganic triphosphatase (PPA2), EC 3.6.1.25
   H2O + Inorganic triphosphate -> H+ + Phosphate + Diphosphate  (cytosol)
   Genes: WP_029202361.1

7. Phosphoenolpyruvate carboxylase (PPC), EC 4.1.1.31
   CO2 + H2O + Phosphoenolpyruvate -> H+ + Oxaloacetate + Phosphate  (cytosol)
   Genes: WP_022923087.1

8. Phosphoenolpyruvate carboxykinase (PPCK), EC 4.1.1.49
   ATP + Oxaloacetate -> ADP + CO2 + Phosphoenolpyruvate  (cytosol)
   Genes: WP_022922139.1